Organism: Cardamine hirsuta
Source: MapMan bin assignment (PLAZA 5.0)

Genes assigned to this bin (12):
CARHR076760, CARHR186500, CARHR240960, CARHR073360, CARHR251810, CARHR092050, CARHR016690, CARHR080090, CARHR216490, CARHR187270, CARHR212060, CARHR002930

MapMan bin: Protein modification > phosphorylation > protein serine/threonine phosphatase superfamily > PPM/PP2C Mn/Mg-dependent phosphatase families > clade E phosphatase
Identifier: 18.4.25.2.5
Parent bin: Protein modification > phosphorylation > protein serine/threonine phosphatase superfamily > PPM/PP2C Mn/Mg-dependent phosphatase families
